# Autophagy - other - Saccharomyces paradoxus
KEGG pathway spao04136
Organism: Saccharomyces paradoxus (Eukaryotes > Fungi > Ascomycetes > Saccharomycetes)
Derived from the reference map by orthology, which does not show that the pathway is active here.
Class: Cellular Processes > Transport and catabolism

Interactions and regulation (reference wiring, genes placed by orthology)
* Key: -> activation, -| inhibition, => induced expression, =| repressed expression, --- binding, -+- dissociation, ..> indirect effect, -/- lost interaction, ... state change.
* SPAR_H02270 [RAPTOR] --- SPAR_J02480 [MTOR]/SPAR_K00210 [MTOR]
* SPAR_J02480 [MTOR]/SPAR_K00210 [MTOR] --- SPAR_N02980 [MLST8]
* the complex of SPAR_H02270 [RAPTOR] + SPAR_J02480 [MTOR]/SPAR_K00210 [MTOR] + SPAR_N02980 [MLST8] -| the complex of SPAR_G00740 [ULK2] + SPAR_P04270 [ATG13] + SPAR_P03090 [ATG11] (phosphorylation)
* the complex of SPAR_H02270 [RAPTOR] + SPAR_J02480 [MTOR]/SPAR_K00210 [MTOR] + SPAR_N02980 [MLST8] -> SPAR_M01520 [IGBP1]
* SPAR_M01520 [IGBP1] -> SPAR_D00570 [PPP2C]/SPAR_D01030 [PPP2C]
* SPAR_D00570 [PPP2C]/SPAR_D01030 [PPP2C] -| the complex of SPAR_G00740 [ULK2] + SPAR_P04270 [ATG13] + SPAR_P03090 [ATG11] (dephosphorylation)
* SPAR_G00740 [ULK2] -> SPAR_P04270 [ATG13]
* SPAR_P04270 [ATG13] --- SPAR_P03090 [ATG11]
* SPAR_L02670 [PIK3C3] -> 1-Phosphatidyl-D-myo-inositol (phosphorylation)
* SPAR_P01240 [ATG5] --- SPAR_B03150 [ATG12]
* the complex of SPAR_B03150 [ATG12] + SPAR_P01240 [ATG5] -> SPAR_B00320 [GABARAP] (indirect effect)
* the complex of SPAR_B03150 [ATG12] + SPAR_P01240 [ATG5] -> SPAR_N03090 [ATG3]
* SPAR_N03090 [ATG3] -> SPAR_B00320 [GABARAP]
* SPAR_N01020 [ATG4] -> SPAR_B00320 [GABARAP]
* SPAR_N01020 [ATG4] -| the complex of SPAR_B00320 [GABARAP] + Phosphatidylethanolamine
* SPAR_H02120 [ATG7] -> SPAR_B03150 [ATG12]; SPAR_B00320 [GABARAP]

Genes
* SPAR_H02270: Kog1 [K07204]
* SPAR_J02480: Tor1 [K07203; EC 2.7.11.1]
* SPAR_K00210: Tor2 [K07203; EC 2.7.11.1]
* SPAR_N02980: Lst8 [K08266]
* SPAR_G00740: Atg1 [K08269; EC 2.7.11.1]
* SPAR_P04270: Atg13 [K08331]
* SPAR_P03090: Atg11 [K08330]
* SPAR_M01520: Tap42 [K17606]
* SPAR_D00570: Pph22 [K04382; EC 3.1.3.16]
* SPAR_D01030: Pph21 [K04382; EC 3.1.3.16]
* SPAR_D00890: Atg9 [K17907]
* SPAR_N00860: Atg2 [K17906]
* SPAR_F00810: Atg18 [K17908]
* SPAR_P01690: Atg21 [K17908]
* SPAR_P01510: Vps30 [K08334]
* SPAR_L02670: Vps34 [K00914; EC 2.7.1.137]
* SPAR_B02000: Vps15 [K08333; EC 2.7.11.1]
* SPAR_B03150: Atg12 [K08336]
* SPAR_P01240: Atg5 [K08339]
* SPAR_H02120: Atg7 [K08337]
* SPAR_N03090: Atg3 [K08343]
* SPAR_B00320: Atg8 [K08341]
* SPAR_N01020: Atg4 [K08342; EC 3.4.22.-]
